Oxidative phosphorylation - Epidermidibacterium keratini
KEGG pathway eke00190
Organism: Epidermidibacterium keratini (Prokaryotes > Bacteria > Actinomycetota > Epidermidibacterium)
Genes are placed on KEGG's reference pathway by orthology. The organism may not use every step.
Class: Metabolism > Energy metabolism

Reactions
* Succinate + Quinone => Fumarate + Hydroquinone. Quinone + Succinate <=> Hydroquinone + Fumarate (R02164, EC 1.3.5.1). Catalysed by succinate dehydrogenase flavoprotein subunit: sdhA (EK0264_05180); succinate dehydrogenase iron-sulfur subunit: EK0264_05185; succinate dehydrogenase cytochrome b subunit: EK0264_05175.
* Ubiquinone + NADH + H+ => Ubiquinol + NAD+. Ubiquinone + NADH + H+ + 4 H+ <=> Ubiquinol + NAD+ + 4 H+ (R11945, EC 7.1.1.2). Catalysed by NADH-quinone oxidoreductase subunit A: EK0264_05315; NADH-quinone oxidoreductase subunit B: EK0264_05310; NADH-quinone oxidoreductase subunit C: EK0264_05305; NADH-quinone oxidoreductase subunit D: EK0264_05300; NADH-quinone oxidoreductase subunit E: nuoE (EK0264_05295); NADH-quinone oxidoreductase subunit F: nuoF (EK0264_05290); NADH-quinone oxidoreductase subunit G: EK0264_05285; NADH-quinone oxidoreductase subunit H: nuoH (EK0264_05280); NADH-quinone oxidoreductase subunit I: nuoI (EK0264_05275); NADH-quinone oxidoreductase subunit J: EK0264_05270; NADH-quinone oxidoreductase subunit K: nuoK (EK0264_05265); NADH-quinone oxidoreductase subunit L: nuoL (EK0264_05260); NADH-quinone oxidoreductase subunit M: EK0264_05255; NADH-quinone oxidoreductase subunit N: nuoN (EK0264_05250).

Other genes on the map
* EK0264_03220: FAD-dependent oxidoreductase [K03885; EC 1.6.5.9]
* EK0264_02120: Rieske 2Fe-2S domain-containing protein [K03890; EC 7.1.1.8]
* EK0264_02125: cytochrome b [K03891; EC 7.1.1.8]
* EK0264_02115: c-type cytochrome [K03889; EC 7.1.1.8]
* EK0264_18815: protoheme IX farnesyltransferase [K02257; EC 2.5.1.141]
* EK0264_02135: cytochrome c oxidase subunit 4 [K27109; EC 7.1.1.9]
* EK0264_02110: cytochrome B [K02276; EC 7.1.1.9]
* ctaD (EK0264_03925): cytochrome c oxidase subunit I [K02274; EC 7.1.1.9]
* EK0264_02140: cytochrome c oxidase subunit II [K02275; EC 7.1.1.9]
* EK0264_18805: heme A synthase [K02259; EC 1.17.99.9]
* EK0264_08150: cytochrome ubiquinol oxidase subunit I [K00425; EC 7.1.1.7]
* EK0264_14555: cytochrome ubiquinol oxidase subunit I [K00425; EC 7.1.1.7]
* EK0264_07985: hypothetical protein [K00425; EC 7.1.1.7]
* EK0264_08145: cytochrome d ubiquinol oxidase subunit II [K00426; EC 7.1.1.7]
* cydB (EK0264_14560): cytochrome d ubiquinol oxidase subunit II [K00426; EC 7.1.1.7]
* EK0264_16375: F0F1 ATP synthase subunit alpha [K02111; EC 7.1.2.2, 7.2.2.1]
* atpD (EK0264_16385): F0F1 ATP synthase subunit beta [K02112; EC 7.1.2.2, 7.2.2.1]
* EK0264_16380: F0F1 ATP synthase subunit gamma [K02115]
* EK0264_16370: F0F1 ATP synthase subunit delta [K02113]
* EK0264_16390: F0F1 ATP synthase subunit epsilon [K02114]
* atpB (EK0264_16355): F0F1 ATP synthase subunit A [K02108]
* EK0264_16365: F0F1 ATP synthase subunit B [K02109]
* atpE (EK0264_16360): ATP synthase F0 subunit C [K02110]
* EK0264_12310: inorganic pyrophosphatase [K01507; EC 3.6.1.1]
* EK0264_16940: RNA degradosome polyphosphate kinase [K00937; EC 2.7.4.1]
* ppk2 (EK0264_04920): polyphosphate kinase 2 [K22468; EC 2.7.4.34]

Compounds on the reference map, across all species
H2O; ATP; NAD+; NADH; Oxygen; ADP; Orthophosphate; Diphosphate; Succinate; H+; Fumarate; Triphosphate

Modules complete in this genome
* NADH:quinone oxidoreductase, prokaryotes (M00144)
* Cytochrome bc1 complex respiratory unit (M00151)
* Cytochrome c oxidase, prokaryotes (M00155)
* F-type ATPase, prokaryotes and chloroplasts (M00157)
